Chorismate biosynthesis in Rufibacter hautae

Class: Metabolic intermediate biosynthesis. Proteins placed by automatic annotation (unreviewed entries).

Sub-pathway: chorismate from D-erythrose 4-phosphate and phosphoenolpyruvate
Step 3 of 7: 3-dehydroquinate dehydratase (EC 4.2.1.10). Genes: aroQ (FOA19_01315, A0A5B6TGF4)
  3-dehydroquinate = 3-dehydroshikimate + H2O [RHEA:21096]
Step 5 of 7: shikimate kinase (EC 2.7.1.71). Genes: aroK (FOA19_04650, A0A5B6TI74)
  shikimate + ATP = 3-phosphoshikimate + ADP + H(+) [RHEA:13121]
Step 6 of 7: 3-phosphoshikimate 1-carboxyvinyltransferase (EC 2.5.1.19). Genes: aroA (FOA19_00875, A0A5B6TIR8)
  3-phosphoshikimate + phosphoenolpyruvate = 5-O-(1-carboxyvinyl)-3-phosphoshikimate + phosphate [RHEA:21256]
Step 7 of 7: chorismate synthase (EC 4.2.3.5). Genes: aroC (FOA19_19050, A0A5B6TA99)
  5-O-(1-carboxyvinyl)-3-phosphoshikimate = chorismate + phosphate [RHEA:21020]
